7962 (GEMsforTrophicLevels): Glycerophospholipid metabolism
Organism: Cyprinus carpio
98 reactions and 231 genes.

- ATP + glycerol -> ADP + H+ + sn-glycerol-3-phosphate in the mitochondria. HMR_0448 (EC 2.7.1.30), encoded by ENSCCRG00000032240 or ENSCCRG00000035244 or LOC109108222 or ENSCCRG00000048855. PMID 6316940.
- sn-glycerol-3-phosphate + acyl-CoA pool -> CoA + 1-acylglycerol-3P pool in the mitochondria. HMR_0579 (EC 2.3.1.15), encoded by ENSCCRG00000001331 or ENSCCRG00000002640 or ENSCCRG00000009242 or ENSCCRG00000029084 or ENSCCRG00000032047 or ENSCCRG00000036694 or ENSCCRG00000047238 or ENSCCRG00000049286. PMID 12573444, 17170135, 17389595.
- 1-acylglycerol-3P pool + acyl-CoA pool -> CoA + phosphatidate-CL pool in the mitochondria. HMR_0580 (EC 2.3.1.51), encoded by ENSCCRG00000002309 or ENSCCRG00000004529 or ENSCCRG00000007476 or ENSCCRG00000008078 or ENSCCRG00000012438 or ENSCCRG00000012556 or ENSCCRG00000013972 or ENSCCRG00000014492 or ENSCCRG00000015761 or ENSCCRG00000029652 or ENSCCRG00000031989 or ENSCCRG00000032991 or ENSCCRG00000032995 or ENSCCRG00000034628 or ENSCCRG00000038564 or ENSCCRG00000041855 or ENSCCRG00000045386 or ENSCCRG00000049208 or ENSCCRG00000049813 or ENSCCRG00000049975 or ENSCCRG00000050157 or ENSCCRG00000051137 or abhd5a. PMID 16620771.
- CTP + H+ + phosphatidate-CL pool -> CDP-diacylglycerol-CL pool + PPi in the mitochondria. HMR_0581 (EC 2.7.7.41), encoded by ENSCCRG00000000880 or LOC109104043 or ENSCCRG00000045542 or ENSCCRG00000048213. PMID 1330695, 9115637.
- CDP-diacylglycerol-CL pool + sn-glycerol-3-phosphate -> CMP + H+ + PGP-CL pool in the mitochondria. CDP-Diacylglycerol-Glycerol-3-Phosphate 3-Phosphatidyltransferase (EC 2.7.8.5), encoded by ENSCCRG00000015942. PMID 10799718, 12531542, 566612.
- H2O + PGP-CL pool -> PG-CL pool + Pi in the mitochondria. HMR_0584 (EC 3.1.3.27), no gene assigned. PMID 10799718, 12531542, 566612.
- DHAP + H+ + NADH -> NAD+ + sn-glycerol-3-phosphate in the peroxisome. HMR_0481 (EC 1.1.1.8), encoded by gpd1a or ENSCCRG00000020211 or ENSCCRG00000026107 or ENSCCRG00000030522 or ENSCCRG00000052278. PMID 17045662, 7772607.
- CDP-glycerol + H2O <-> CMP + 2 H+ + sn-glycerol-3-phosphate in the cytosol. HMR_0484, encoded by adprm.
- sn-glycerol-3-phosphate [cytosol] + ubiquinone [mitochondria] -> DHAP [cytosol] + ubiquinol [mitochondria]. HMR_0483 (EC 1.1.5.3), encoded by ENSCCRG00000021053 or ENSCCRG00000035828. PMID 11955283, 2115809, 2923620, 3338458, 340460, 8401296, 8549872, 8579375, 9171333, 9244403, 9559543.
- DHAP + H+ + NADPH -> NADP+ + sn-glycerol-3-phosphate in the cytosol. HMR_0478 (EC 1.1.1.94), encoded by gpd1a or ENSCCRG00000020211. PMID 16460752.
- FAD + sn-glycerol-3-phosphate -> DHAP + FADH2 in the cytosol. HMR_0482 (EC 1.1.5.3), encoded by ENSCCRG00000021053 or ENSCCRG00000035828.
- DHAP + H+ + NADH -> NAD+ + sn-glycerol-3-phosphate in the cytosol. HMR_0479 (EC 1.1.1.8), encoded by gpd1a or ENSCCRG00000020211 or ENSCCRG00000026107 or ENSCCRG00000030522 or ENSCCRG00000052278. PMID 17045662, 7772607.
- sn-glycerol-3-phosphate + CDP-diacylglycerol-CL pool -> CMP + H+ + PGP-CL pool in the cytosol. Phosphatidyl-CMP: Glycerophosphate Phosphatidyltransferase (EC 2.7.8.11), encoded by ENSCCRG00000015942. PMID 10799718.
- DHAP + H2O -> Pi + glycerone in the cytosol. Alkaline Phosphatase (EC 3.1.3.1), encoded by ENSCCRG00000002421 or ENSCCRG00000028702. PMID 3042787.
- 1-acylglycerol-3P pool + acyl-CoA pool -> CoA + phosphatidate-LD-PC pool in the cytosol. HMR_0589 (EC 2.3.1.51), encoded by ENSCCRG00000002309 or ENSCCRG00000004529 or ENSCCRG00000007476 or ENSCCRG00000008078 or ENSCCRG00000012438 or ENSCCRG00000012556 or ENSCCRG00000013972 or ENSCCRG00000014492 or ENSCCRG00000015761 or ENSCCRG00000029652 or ENSCCRG00000031989 or ENSCCRG00000032991 or ENSCCRG00000032995 or ENSCCRG00000034628 or ENSCCRG00000038564 or ENSCCRG00000041855 or ENSCCRG00000045386 or ENSCCRG00000049208 or ENSCCRG00000049813 or ENSCCRG00000049975 or ENSCCRG00000050157 or ENSCCRG00000051137 or abhd5a. PMID 16620771.
- H2O + phosphatidate-LD-PC pool -> 1,2-diacylglycerol-LD-PC pool + Pi in the cytosol. Phosphatidate Phosphatase (EC 3.1.3.4), encoded by plppr3a or ENSCCRG00000001576 or ENSCCRG00000002173 or ENSCCRG00000007049 or ENSCCRG00000008303 or ENSCCRG00000009582 or ENSCCRG00000010311 or ENSCCRG00000011015 or ENSCCRG00000012335 or ENSCCRG00000012411 or ENSCCRG00000012939 or ENSCCRG00000013375 or ENSCCRG00000014268 or ENSCCRG00000015421 or ENSCCRG00000019726 or ENSCCRG00000019783 or ENSCCRG00000022356 or ENSCCRG00000026067 or ENSCCRG00000029960 or ENSCCRG00000031997 or ENSCCRG00000040122 or ENSCCRG00000042453 or ENSCCRG00000042725 or ENSCCRG00000045064 or ENSCCRG00000045825 or ENSCCRG00000046123 or ENSCCRG00000047421 or ENSCCRG00000047804 or ENSCCRG00000049504. PMID 8403799, 9370313.
- 1,2-diacylglycerol-LD-PC pool + CDP-choline -> CMP + H+ + PC-LD pool in the cytosol. Diacylglycerol Cholinephosphotransferase (EC 2.7.8.2), encoded by ENSCCRG00000019641 or ENSCCRG00000033328 or cept1a or ENSCCRG00000039523. PMID 3029085, 6295501.
- PC-LD pool + serine -> choline + PS-LD pool in the cytosol. HMR_0623 (EC 2.7.8.29), encoded by ENSCCRG00000022354 or ENSCCRG00000037794 or ENSCCRG00000039158. PMID 10718344, 10600531.
- ATP + choline -> ADP + H+ + phosphocholine in the cytosol. HMR_0636 (EC 2.7.1.32), encoded by ENSCCRG00000008909 or ENSCCRG00000016930 or ENSCCRG00000017251 or ENSCCRG00000027522. PMID 11964179, 1618328, 199433, 9370318.
- CTP + H+ + phosphocholine -> CDP-choline + PPi in the cytosol. HMR_0638 (EC 2.7.7.15), encoded by ENSCCRG00000000847 or ENSCCRG00000003957 or ENSCCRG00000007328 or ENSCCRG00000024722 or ENSCCRG00000034362 or ENSCCRG00000038445 or ENSCCRG00000040074 or ENSCCRG00000048754 or ENSCCRG00000050680. PMID 10480912, 2557076, 8385107, 9593753.
- 1,2-diacylglycerol-bile-PC pool + CDP-choline -> bile-PC pool + CMP + H+ in the cytosol. HMR_0468 (EC 2.7.8.2), encoded by ENSCCRG00000019641 or ENSCCRG00000033328 or cept1a or ENSCCRG00000039523. PMID 3029085, 6295501.
- H2O + phosphocholine -> choline + Pi in the cytosol. HMR_8424 (EC 3.1.3.75), encoded by ENSCCRG00000027592 or ENSCCRG00000035227.
- acetyl-CoA + choline -> acetylcholine + CoA in the cytosol. HMR_0640 (EC 2.3.1.6), encoded by chata or ENSCCRG00000038418 or ENSCCRG00000047012 or ENSCCRG00000050678.
- H+ + PS-LD pool -> CO2 + PE-LD pool in the cytosol. HMR_0627 (EC 4.1.1.65), encoded by ENSCCRG00000004032 or ENSCCRG00000031447.
- PE-LD pool + serine -> ethanolamine + PS-LD pool in the cytosol. HMR_0622 (EC 2.7.8.29), encoded by LOC109050607. PMID 15052332.
- ethanolamine -> acetaldehyde + H+ + NH3 in the cytosol. HMR_0647 (EC 4.3.1.7), no gene assigned.
- ATP + ethanolamine -> ADP + ethanolamine-phosphate + H+ in the cytosol. HMR_0648 (EC 2.7.1.82), encoded by ENSCCRG00000000459 or ENSCCRG00000008909 or ENSCCRG00000016930 or ENSCCRG00000017251 or ENSCCRG00000027522 or ENSCCRG00000032584 or ENSCCRG00000032588 or ENSCCRG00000045100 or ENSCCRG00000046694 or ENSCCRG00000051919. PMID 216713, 9370318.
- ethanolamine-phosphate + H2O -> ethanolamine + Pi in the cytosol. HMR_0649 (EC 3.1.3.75), encoded by ENSCCRG00000027592 or ENSCCRG00000035227. PMID 14983068.
- CTP + ethanolamine-phosphate + H+ -> CDP-ethanolamine + PPi in the cytosol. HMR_0651 (EC 2.7.7.14), encoded by ENSCCRG00000002429 or ENSCCRG00000040996 or ENSCCRG00000041714 or LOC109079487. PMID 8385107.
- 1,2-diacylglycerol-LD-PE pool + CDP-ethanolamine -> CMP + H+ + PE-LD pool in the cytosol. Ethanolaminephosphotransferase (EC 2.7.8.1), encoded by ENSCCRG00000012137 or ENSCCRG00000019641 or ENSCCRG00000035074 or cept1a or ENSCCRG00000049939. PMID 17132865.
- H2O + PE-LD pool -> ethanolamine + H+ + phosphatidate-LD-PE pool in the cytosol. Phospholipase D (EC 3.1.4.4), encoded by ENSCCRG00000021461 or ENSCCRG00000028053 or ENSCCRG00000028419 or ENSCCRG00000036949 or ENSCCRG00000045745 or ENSCCRG00000051792. PMID 1869526.
- H2O + phosphatidate-LD-PE pool -> 1,2-diacylglycerol-LD-PE pool + Pi in the cytosol. Phosphatidate Phosphatase (EC 3.1.3.4), encoded by plppr3a or ENSCCRG00000001576 or ENSCCRG00000002173 or ENSCCRG00000007049 or ENSCCRG00000008303 or ENSCCRG00000009582 or ENSCCRG00000010311 or ENSCCRG00000011015 or ENSCCRG00000012335 or ENSCCRG00000012411 or ENSCCRG00000012939 or ENSCCRG00000013375 or ENSCCRG00000014268 or ENSCCRG00000015421 or ENSCCRG00000019726 or ENSCCRG00000019783 or ENSCCRG00000022356 or ENSCCRG00000026067 or ENSCCRG00000029960 or ENSCCRG00000031997 or ENSCCRG00000040122 or ENSCCRG00000042453 or ENSCCRG00000042725 or ENSCCRG00000045064 or ENSCCRG00000045825 or ENSCCRG00000046123 or ENSCCRG00000047421 or ENSCCRG00000047804 or ENSCCRG00000049504. PMID 8403799, 9370313.
- H2O + PE-LD pool -> 1-acyl-PE pool + H+ + fatty acid pool in the cytosol. HMR_0643 (EC 3.1.1.4), encoded by ENSCCRG00000001139 or ENSCCRG00000003091 or ENSCCRG00000003195 or ENSCCRG00000003309 or ENSCCRG00000004962 or ENSCCRG00000008621 or LOC109074435 or ENSCCRG00000011696 or ENSCCRG00000011712 or ENSCCRG00000012215 or ENSCCRG00000018235 or ENSCCRG00000018809 or ENSCCRG00000019723 or ENSCCRG00000024484 or ENSCCRG00000028272 or ENSCCRG00000029773 or ENSCCRG00000030908 or ENSCCRG00000031612 or ENSCCRG00000031674 or ENSCCRG00000032323 or ENSCCRG00000038189 or ENSCCRG00000042045 or ENSCCRG00000045688 or ENSCCRG00000045689 or ENSCCRG00000046992 or ENSCCRG00000047453 or ENSCCRG00000047580 or ENSCCRG00000047594 or ENSCCRG00000047610 or ENSCCRG00000048145 or ENSCCRG00000048327 or ENSCCRG00000051286.
- 1-acyl-PE pool + acyl-CoA pool -> CoA + PE-LD pool in the cytosol. HMR_0644 (EC 2.3.1.23), encoded by ENSCCRG00000014820 or ENSCCRG00000017518 or ENSCCRG00000026733 or ENSCCRG00000026780 or ENSCCRG00000027477 or ENSCCRG00000037728 or ENSCCRG00000043604 or ENSCCRG00000043943 or ENSCCRG00000046011 or ENSCCRG00000048303 or LOC109084941 or ENSCCRG00000049135.
- PE-LD pool + SAM -> H+ + PE-NME-LD pool + SAH in the cytosol. S-Adenosyl-L-Methionine:Phosphatidylethanolamine N-Methyltransferase (EC 2.1.1.17), encoded by ENSCCRG00000031443.
- PE-NME-LD pool + SAM -> H+ + PPE-NME2-LD pool + SAH in the cytosol. S-Adenosyl-L-Methionine:Phosphatidyl-N-Methylethanolamine N-Methyltransferase (EC 2.1.1.17), encoded by ENSCCRG00000031443. PMID 12431977.
- PPE-NME2-LD pool + SAM -> H+ + PC-LD pool + SAH in the cytosol. S-Adenosyl-L-Methionine:Phosphatidyl-N-Dimethylethanolamine N-Methyltransferase (EC 2.1.1.17), encoded by ENSCCRG00000031443. PMID 12431977.
- H2O + PC-LD pool -> choline + H+ + phosphatidate-LD-PC pool in the cytosol. Phospholipase D (EC 3.1.4.4), encoded by ENSCCRG00000021461 or ENSCCRG00000028053 or ENSCCRG00000028419 or ENSCCRG00000036949 or ENSCCRG00000045745 or ENSCCRG00000051792. PMID 10425394, 10818442, 1869526.
- H2O + PC-LD pool -> 2-lysolecithin pool + H+ + fatty acid pool in the cytosol. HMR_0630 (EC 3.1.1.4), encoded by ENSCCRG00000001139 or ENSCCRG00000003091 or ENSCCRG00000003195 or ENSCCRG00000003309 or ENSCCRG00000004962 or ENSCCRG00000008621 or LOC109074435 or ENSCCRG00000011696 or ENSCCRG00000011712 or ENSCCRG00000012215 or ENSCCRG00000018235 or ENSCCRG00000018809 or ENSCCRG00000019723 or ENSCCRG00000024484 or ENSCCRG00000028272 or ENSCCRG00000029773 or ENSCCRG00000030908 or ENSCCRG00000031612 or ENSCCRG00000031674 or ENSCCRG00000032323 or ENSCCRG00000038189 or ENSCCRG00000042045 or ENSCCRG00000045688 or ENSCCRG00000045689 or ENSCCRG00000046992 or ENSCCRG00000047453 or ENSCCRG00000047580 or ENSCCRG00000047594 or ENSCCRG00000047610 or ENSCCRG00000048145 or ENSCCRG00000048327 or ENSCCRG00000051286. PMID 11275266, 14744027, 7356635.
- 2-lysolecithin pool + acyl-CoA pool -> CoA + PC-LD pool in the cytosol. HMR_0632 (EC 2.3.1.23), encoded by ENSCCRG00000014820 or ENSCCRG00000017518 or ENSCCRG00000026733 or ENSCCRG00000026780 or ENSCCRG00000027477 or ENSCCRG00000037728 or ENSCCRG00000043604 or ENSCCRG00000043943 or ENSCCRG00000046011 or ENSCCRG00000048303 or LOC109084941 or ENSCCRG00000049135.
- cholesterol + PC-LD pool -> 2-lysolecithin pool + cholesterol-ester pool in the cytosol. Phosphatidylcholine:Sterol O-Acyltransferase (EC 2.3.1.43), encoded by lcat. PMID 4335615, 4340992, 9829992.
- 2-lysolecithin pool + H2O -> H+ + sn-glycerol-3-PC + fatty acid pool in the cytosol. HMR_0633 (EC 3.1.1.5), encoded by ENSCCRG00000001432 or ENSCCRG00000001453 or ENSCCRG00000003091 or ENSCCRG00000003333 or ENSCCRG00000004931 or ENSCCRG00000006520 or ENSCCRG00000006751 or ENSCCRG00000007665 or ENSCCRG00000010118 or ENSCCRG00000011455 or ENSCCRG00000011464 or ENSCCRG00000018812 or ENSCCRG00000020405 or ENSCCRG00000020482 or ENSCCRG00000020795 or ENSCCRG00000021401 or ENSCCRG00000022089 or ENSCCRG00000024484 or ENSCCRG00000028564 or ENSCCRG00000032323 or ENSCCRG00000036011 or pnpla7b or ENSCCRG00000039537 or ENSCCRG00000039927 or ENSCCRG00000040187 or ENSCCRG00000040957 or ENSCCRG00000042045 or ENSCCRG00000045689 or ENSCCRG00000046626 or ENSCCRG00000047113 or ENSCCRG00000047540 or ENSCCRG00000048072 or ENSCCRG00000049326 or ENSCCRG00000049374 or ENSCCRG00000051635 or ENSCCRG00000052515.
- H2O + sn-glycerol-3-PC -> choline + H+ + sn-glycerol-3-phosphate in the cytosol. HMR_0635 (EC 3.1.4.2), encoded by ENSCCRG00000004875 or ENSCCRG00000048676.
- H2O + sn-glycerol-3-PC -> glycerol + H+ + phosphocholine in the cytosol. Sn-Glycero-3-Phosphocholine Cholinephosphohydrolase (EC 3.1.4.38), encoded by ENSCCRG00000014737 or ENSCCRG00000021989.
- ATP + glycerol -> ADP + H+ + sn-glycerol-3-phosphate in the cytosol. HMR_0450 (EC 2.7.1.30), encoded by ENSCCRG00000032240 or ENSCCRG00000035244 or LOC109108222 or ENSCCRG00000048855. PMID 15845384, 6316940.
- H2O + sn-glycerol-3-PC -> choline + H+ + Glycerol 2-Phosphate in the cytosol. Glycerophosphocholine Phosphodiesterase (EC 3.1.4.2), encoded by ENSCCRG00000004875 or ENSCCRG00000048676. PMID 182119, 3829393.
- alkyl-glycerone-3-phosphate + 2 H+ + NADPH + fatty acid pool -> 2-acyl-1-alkyl-sn-glycero-3-phosphate + H2O + NADP+ in the cytosol. HMR_7597, no gene assigned.
- 1-acyl-PE pool + H2O -> H+ + sn-glycerol-3-PE + fatty acid pool in the cytosol. HMR_0645 (EC 3.1.1.5), encoded by ENSCCRG00000001432 or ENSCCRG00000001453 or ENSCCRG00000003091 or ENSCCRG00000003333 or ENSCCRG00000004931 or ENSCCRG00000006520 or ENSCCRG00000006751 or ENSCCRG00000007665 or ENSCCRG00000010118 or ENSCCRG00000011455 or ENSCCRG00000011464 or ENSCCRG00000018812 or ENSCCRG00000020405 or ENSCCRG00000020482 or ENSCCRG00000020795 or ENSCCRG00000021401 or ENSCCRG00000022089 or ENSCCRG00000024484 or ENSCCRG00000028564 or ENSCCRG00000032323 or ENSCCRG00000036011 or pnpla7b or ENSCCRG00000039537 or ENSCCRG00000039927 or ENSCCRG00000040187 or ENSCCRG00000040957 or ENSCCRG00000042045 or ENSCCRG00000045689 or ENSCCRG00000046626 or ENSCCRG00000047113 or ENSCCRG00000047540 or ENSCCRG00000048072 or ENSCCRG00000049326 or ENSCCRG00000049374 or ENSCCRG00000051635 or ENSCCRG00000052515.
- H2O + sn-glycerol-3-PE -> ethanolamine + H+ + sn-glycerol-3-phosphate in the cytosol. HMR_0646 (EC 3.1.4.2), encoded by ENSCCRG00000004875 or ENSCCRG00000048676.
- 1,2-diacylglycerol-LD-PS pool + CDP-ethanolamine -> CMP + H+ + PE-PS-LD pool in the cytosol. HMR_0615 (EC 2.7.8.1), encoded by ENSCCRG00000012137 or ENSCCRG00000019641 or ENSCCRG00000035074 or cept1a or ENSCCRG00000049939. PMID 17132865.
- CO2 + PE-PS-LD pool -> H+ + PS-LD pool in the cytosol. HMR_0616 (EC 4.1.1.65), encoded by ENSCCRG00000004032 or ENSCCRG00000031447. PMID 15052332, 6859873, 9211308.
- H2O + PS-LD pool -> H+ + phosphatidate-LD-PS pool + serine in the cytosol. HMR_0660 (EC 3.1.4.4), encoded by ENSCCRG00000021461 or ENSCCRG00000028053 or ENSCCRG00000028419 or ENSCCRG00000036949 or ENSCCRG00000045745 or ENSCCRG00000051792. PMID 11182251.
- H2O + phosphatidate-LD-PS pool -> 1,2-diacylglycerol-LD-PS pool + Pi in the cytosol. HMR_0599 (EC 3.1.3.4), encoded by plppr3a or ENSCCRG00000001576 or ENSCCRG00000002173 or ENSCCRG00000007049 or ENSCCRG00000008303 or ENSCCRG00000009582 or ENSCCRG00000010311 or ENSCCRG00000011015 or ENSCCRG00000012335 or ENSCCRG00000012411 or ENSCCRG00000012939 or ENSCCRG00000013375 or ENSCCRG00000014268 or ENSCCRG00000015421 or ENSCCRG00000019726 or ENSCCRG00000019783 or ENSCCRG00000022356 or ENSCCRG00000026067 or ENSCCRG00000029960 or ENSCCRG00000031997 or ENSCCRG00000040122 or ENSCCRG00000042453 or ENSCCRG00000042725 or ENSCCRG00000045064 or ENSCCRG00000045825 or ENSCCRG00000046123 or ENSCCRG00000047421 or ENSCCRG00000047804 or ENSCCRG00000049504. PMID 8403799, 9370313.
- ethanolamine-phosphate + SAM -> H+ + N-methylethanolamine-phosphate + SAH in the cytosol. HMR_4627 (EC 2.1.1.103), encoded by ENSCCRG00000040847 or ENSCCRG00000051725 or ENSCCRG00000052656. PMID 2403362.
- N-methylethanolamine-phosphate + SAM -> 2 H+ + phosphodimethylethanolamine + SAH in the cytosol. HMR_4838 (EC 2.1.1.103), encoded by ENSCCRG00000040847 or ENSCCRG00000051725 or ENSCCRG00000052656. PMID 2403362.
- phosphodimethylethanolamine + SAM -> phosphocholine + SAH in the cytosol. HMR_4839 (EC 2.1.1.103), encoded by ENSCCRG00000040847 or ENSCCRG00000051725 or ENSCCRG00000052656. PMID 2403362.
- 1-acylglycerol-3P pool + acyl-CoA pool -> CoA + phosphatidate-LD-PE pool in the cytosol. HMR_0590 (EC 2.3.1.51), encoded by ENSCCRG00000002309 or ENSCCRG00000004529 or ENSCCRG00000007476 or ENSCCRG00000008078 or ENSCCRG00000012438 or ENSCCRG00000012556 or ENSCCRG00000013972 or ENSCCRG00000014492 or ENSCCRG00000015761 or ENSCCRG00000029652 or ENSCCRG00000031989 or ENSCCRG00000032991 or ENSCCRG00000032995 or ENSCCRG00000034628 or ENSCCRG00000038564 or ENSCCRG00000041855 or ENSCCRG00000045386 or ENSCCRG00000049208 or ENSCCRG00000049813 or ENSCCRG00000049975 or ENSCCRG00000050157 or ENSCCRG00000051137 or abhd5a. PMID 16620771.
- 1-acylglycerol-3P pool + acyl-CoA pool -> CoA + phosphatidate-LD-PS pool in the cytosol. HMR_0591 (EC 2.3.1.51), encoded by ENSCCRG00000002309 or ENSCCRG00000004529 or ENSCCRG00000007476 or ENSCCRG00000008078 or ENSCCRG00000012438 or ENSCCRG00000012556 or ENSCCRG00000013972 or ENSCCRG00000014492 or ENSCCRG00000015761 or ENSCCRG00000029652 or ENSCCRG00000031989 or ENSCCRG00000032991 or ENSCCRG00000032995 or ENSCCRG00000034628 or ENSCCRG00000038564 or ENSCCRG00000041855 or ENSCCRG00000045386 or ENSCCRG00000049208 or ENSCCRG00000049813 or ENSCCRG00000049975 or ENSCCRG00000050157 or ENSCCRG00000051137 or abhd5a. PMID 16620771.
- 1-acylglycerol-3P pool + acyl-CoA pool -> CoA + phosphatidate-LD-PI pool in the cytosol. HMR_0592 (EC 2.3.1.51), encoded by ENSCCRG00000002309 or ENSCCRG00000004529 or ENSCCRG00000007476 or ENSCCRG00000008078 or ENSCCRG00000012438 or ENSCCRG00000012556 or ENSCCRG00000013972 or ENSCCRG00000014492 or ENSCCRG00000015761 or ENSCCRG00000029652 or ENSCCRG00000031989 or ENSCCRG00000032991 or ENSCCRG00000032995 or ENSCCRG00000034628 or ENSCCRG00000038564 or ENSCCRG00000041855 or ENSCCRG00000045386 or ENSCCRG00000049208 or ENSCCRG00000049813 or ENSCCRG00000049975 or ENSCCRG00000050157 or ENSCCRG00000051137 or abhd5a. PMID 16620771.
- H2O + phosphatidate-LD-PI pool -> 1,2-diacylglycerol-LD-PI pool + Pi in the cytosol. HMR_0600 (EC 3.1.3.4), encoded by plppr3a or ENSCCRG00000001576 or ENSCCRG00000002173 or ENSCCRG00000007049 or ENSCCRG00000008303 or ENSCCRG00000009582 or ENSCCRG00000010311 or ENSCCRG00000011015 or ENSCCRG00000012335 or ENSCCRG00000012411 or ENSCCRG00000012939 or ENSCCRG00000013375 or ENSCCRG00000014268 or ENSCCRG00000015421 or ENSCCRG00000019726 or ENSCCRG00000019783 or ENSCCRG00000022356 or ENSCCRG00000026067 or ENSCCRG00000029960 or ENSCCRG00000031997 or ENSCCRG00000040122 or ENSCCRG00000042453 or ENSCCRG00000042725 or ENSCCRG00000045064 or ENSCCRG00000045825 or ENSCCRG00000046123 or ENSCCRG00000047421 or ENSCCRG00000047804 or ENSCCRG00000049504. PMID 8403799, 9370313.
- CDP-diacylglycerol-LD-PI pool + PPi <-> CTP + H+ + phosphatidate-LD-PI pool in the cytosol. HMR_0607 (EC 2.7.7.41), encoded by ENSCCRG00000000880 or LOC109104043 or ENSCCRG00000045542 or ENSCCRG00000048213. PMID 1330695, 9370329.
- CTP + H+ + phosphatidate-LD-PI pool -> CDP-diacylglycerol-LD-PI pool + PPi in the cytosol. Phosphatidate Cytidylyltransferase (EC 2.7.7.41), encoded by ENSCCRG00000000880 or LOC109104043 or ENSCCRG00000045542 or ENSCCRG00000048213.
- CDP-diacylglycerol-LD-PI pool + inositol -> CMP + H+ + PI pool in the cytosol. HMR_0610 (EC 2.7.8.11), encoded by ENSCCRG00000029969 or ENSCCRG00000030239. PMID 9370331.
- 1-acylglycerol-3P pool + acyl-CoA pool -> CoA + phosphatidate-LD-SM pool in the cytosol. 1-Acylglycerol-3-Phosphate O-Acyltransferase (EC 2.3.1.51), encoded by ENSCCRG00000002309 or ENSCCRG00000004529 or ENSCCRG00000007476 or ENSCCRG00000008078 or ENSCCRG00000012438 or ENSCCRG00000012556 or ENSCCRG00000013972 or ENSCCRG00000014492 or ENSCCRG00000015761 or ENSCCRG00000029652 or ENSCCRG00000031989 or ENSCCRG00000032991 or ENSCCRG00000032995 or ENSCCRG00000034628 or ENSCCRG00000038564 or ENSCCRG00000041855 or ENSCCRG00000045386 or ENSCCRG00000049208 or ENSCCRG00000049813 or ENSCCRG00000049975 or ENSCCRG00000050157 or ENSCCRG00000051137 or abhd5a. PMID 16620771.
- H2O + phosphatidate-LD-SM pool -> 1,2-diacylglycerol-LD-SM pool + Pi in the cytosol. Phosphatidate Phosphatase (EC 3.1.3.4), encoded by plppr3a or ENSCCRG00000001576 or ENSCCRG00000002173 or ENSCCRG00000007049 or ENSCCRG00000008303 or ENSCCRG00000009582 or ENSCCRG00000010311 or ENSCCRG00000011015 or ENSCCRG00000012335 or ENSCCRG00000012411 or ENSCCRG00000012939 or ENSCCRG00000013375 or ENSCCRG00000014268 or ENSCCRG00000015421 or ENSCCRG00000019726 or ENSCCRG00000019783 or ENSCCRG00000022356 or ENSCCRG00000026067 or ENSCCRG00000029960 or ENSCCRG00000031997 or ENSCCRG00000040122 or ENSCCRG00000042453 or ENSCCRG00000042725 or ENSCCRG00000045064 or ENSCCRG00000045825 or ENSCCRG00000046123 or ENSCCRG00000047421 or ENSCCRG00000047804 or ENSCCRG00000049504. PMID 8403799, 9370313.
- 1-acylglycerol-3P-bile-PC pool + acyl-CoA-bile-PC pool -> CoA + phosphatidate-bile-PC pool in the cytosol. HMR_0594 (EC 2.3.1.51), encoded by ENSCCRG00000002309 or ENSCCRG00000004529 or ENSCCRG00000007476 or ENSCCRG00000008078 or ENSCCRG00000012438 or ENSCCRG00000012556 or ENSCCRG00000013972 or ENSCCRG00000014492 or ENSCCRG00000015761 or ENSCCRG00000029652 or ENSCCRG00000031989 or ENSCCRG00000032991 or ENSCCRG00000032995 or ENSCCRG00000034628 or ENSCCRG00000038564 or ENSCCRG00000041855 or ENSCCRG00000045386 or ENSCCRG00000049208 or ENSCCRG00000049813 or ENSCCRG00000049975 or ENSCCRG00000050157 or ENSCCRG00000051137 or abhd5a. PMID 16620771.
- H2O + phosphatidate-bile-PC pool -> 1,2-diacylglycerol-bile-PC pool + Pi in the cytosol. HMR_0602 (EC 3.1.3.4), encoded by plppr3a or ENSCCRG00000001576 or ENSCCRG00000002173 or ENSCCRG00000007049 or ENSCCRG00000008303 or ENSCCRG00000009582 or ENSCCRG00000010311 or ENSCCRG00000011015 or ENSCCRG00000012335 or ENSCCRG00000012411 or ENSCCRG00000012939 or ENSCCRG00000013375 or ENSCCRG00000014268 or ENSCCRG00000015421 or ENSCCRG00000019726 or ENSCCRG00000019783 or ENSCCRG00000022356 or ENSCCRG00000026067 or ENSCCRG00000029960 or ENSCCRG00000031997 or ENSCCRG00000040122 or ENSCCRG00000042453 or ENSCCRG00000042725 or ENSCCRG00000045064 or ENSCCRG00000045825 or ENSCCRG00000046123 or ENSCCRG00000047421 or ENSCCRG00000047804 or ENSCCRG00000049504. PMID 15258914, 17463059.
- CDP-diacylglycerol-LD-PI pool + inositol -> CMP + H+ + PI pool in the endoplasmic reticulum. HMR_0613 (EC 2.7.8.11), encoded by ENSCCRG00000029969 or ENSCCRG00000030239. PMID 9370331.
- acylglycerone-phosphate + Hydroxy Alkyl Chain -> alkyl-glycerone-3-phosphate + H+ + fatty acid pool in the peroxisome. HMR_7594 (EC 2.5.1.26), encoded by ENSCCRG00000015291 or ENSCCRG00000025723.
- 1-alkyl-2-acylglycerophosphoethanolamine + H+ + NADPH + O2 -> 2 H2O + NADP+ + O-1-alk-1-enyl-2-acyl-sn-glycero-3-phosphoethanolamine in the cytosol. HMR_7601 (EC 1.14.99.19), no gene assigned.
- 2-acetyl-1-alkyl-sn-glycero-3-phosphocholine + H2O -> 1-organyl-2-lyso-sn-glycero-3-phosphocholine + acetate + H+ in the extracellular. HMR_7612 (EC 3.1.1.47), encoded by ENSCCRG00000015127 or LOC109112724.
- ATP + glycerone -> ADP + DHAP + H+ in the extracellular. ATP:Glycerone Phosphotransferase (EC 2.7.1.29), encoded by tkfc.
- acetylcholine + CoA <-> acetyl-CoA + choline in the nucleus. HMR_8362 (EC 2.3.1.6), encoded by chata or ENSCCRG00000038418 or ENSCCRG00000047012 or ENSCCRG00000050678.
- 2-acetyl-1-alkyl-sn-glycero-3-phosphocholine + H2O -> 1-alkyl-2-lysoglycerol-3-phosphocholine + acetate + H+ in the extracellular. HMR_8519 (EC 3.1.1.47), encoded by ENSCCRG00000015127 or LOC109112724.
- 1-radyl-2-acyl-sn-glycero-3-phosphocholine + H2O -> 1-alkyl-2-lysoglycerol-3-phosphocholine + H+ + fatty acid pool in the cytosol. HMR_8522, no gene assigned.
- 1-alkyl-2-lysoglycerol-3-phosphocholine + acetyl-CoA -> 2-acetyl-1-alkyl-sn-glycero-3-phosphocholine + CoA in the cytosol. HMR_8521, encoded by ENSCCRG00000017518 or ENSCCRG00000026733 or ENSCCRG00000026780 or ENSCCRG00000027477 or ENSCCRG00000037728 or ENSCCRG00000043604 or ENSCCRG00000043943 or LOC109084941 or ENSCCRG00000049135.
- 2-acetyl-1-alkyl-sn-glycero-3-phosphocholine + H2O -> 1-organyl-2-lyso-sn-glycero-3-phosphocholine + acetate + H+ in the cytosol. HMR_7611 (EC 3.1.1.47), encoded by ENSCCRG00000006226 or ENSCCRG00000012474 or ENSCCRG00000016261 or ENSCCRG00000026945 or ENSCCRG00000032379 or ENSCCRG00000040027 or ENSCCRG00000042770 or ENSCCRG00000047113 or ENSCCRG00000048072 or ENSCCRG00000049154.
- 1-organyl-2-lyso-sn-glycero-3-phosphocholine + acetyl-CoA -> 2-acetyl-1-alkyl-sn-glycero-3-phosphocholine + CoA in the cytosol. HMR_7613 (EC 2.3.1.67), encoded by ENSCCRG00000026780 or ENSCCRG00000027477 or ENSCCRG00000037728 or ENSCCRG00000043604 or ENSCCRG00000043943 or LOC109084941 or ENSCCRG00000049135.
- 2-acetyl-1-alkyl-sn-glycero-3-phosphocholine + H2O -> 1-alkyl-2-lysoglycerol-3-phosphocholine + acetate + H+ in the cytosol. HMR_8518 (EC 3.1.1.47), encoded by ENSCCRG00000006226 or ENSCCRG00000012474 or ENSCCRG00000016261 or ENSCCRG00000026945 or ENSCCRG00000032379 or ENSCCRG00000040027 or ENSCCRG00000042770 or ENSCCRG00000047113 or ENSCCRG00000048072 or ENSCCRG00000049154.
- 1-alkyl-2-lysoglycerol-3-phosphocholine + H2O -> choline + H+ + 1-Alkyl-Sn-Glycerol 3-Phosphate in the cytosol. RE3378C (EC 1.14.14.1), no gene assigned.
- acetyl-CoA + 1-Alkyl-Sn-Glycerol 3-Phosphate <-> CoA + 1-Alkyl-2-Acetyl-Sn-Glycerol 3-Phosphate in the cytosol. RE3039C, no gene assigned.
- H2O + 1-Alkyl-2-Acetyl-Sn-Glycerol 3-Phosphate <-> 1-alkyl-2-acetyl-sn-glycerol + Pi in the cytosol. Alkylacetylglycerophosphatase (EC 3.1.3.59), no gene assigned. PMID 8786821.
- H2O + PC-LD pool -> choline + H+ + phosphatidate-LD-PC pool in the Golgi apparatus. HMR_8523 (EC 3.1.4.4), encoded by ENSCCRG00000021461 or ENSCCRG00000028053 or ENSCCRG00000028419 or ENSCCRG00000036949 or ENSCCRG00000045745 or ENSCCRG00000051792.
- CTP + H+ + phosphatidate-LD-PI pool -> PPi + CDP-diacylglycerol-LD-PI pool in the mitochondria. Phosphatidate Cytidylyltransferase (EC 2.7.7.41), encoded by ENSCCRG00000000880 or LOC109104043 or ENSCCRG00000045542 or ENSCCRG00000048213.
- 1,2-diacylglycerol-LD-TAG pool + ATP <-> ADP + H+ + phosphatidate-LD-TAG pool in the nucleus. Diacylglycerol Phosphate Kinase (Homo Sapiens) (EC 2.7.1.107), encoded by ENSCCRG00000008512 or ENSCCRG00000018816 or ENSCCRG00000021059 or ENSCCRG00000029345 or ENSCCRG00000045328.
- PE-LD pool + 3 SAM -> 3 H+ + PC-LD pool + 3 SAH in the endoplasmic reticulum. Phosphatidylethanolamine N-Methyltransferase (EC 2.1.1.17), encoded by ENSCCRG00000031443. PMID 9989271.
- H2O + PC-LD pool -> choline + H+ + phosphatidate-LD-PC pool in the endoplasmic reticulum. HMR_8525 (EC 3.1.4.4), encoded by ENSCCRG00000021461 or ENSCCRG00000028053 or ENSCCRG00000028419 or ENSCCRG00000036949 or ENSCCRG00000045745 or ENSCCRG00000051792.
- H+ + PS-LD pool -> CO2 + PE-LD pool in the mitochondria. Phosphatidylserine Decarboxylase (EC 4.1.1.65), encoded by ENSCCRG00000004032 or ENSCCRG00000031447. PMID 15052331, 9370338.
- PE-LD pool + 3 SAM -> 3 H+ + 3 SAH + PC-LD pool in the mitochondria. Phosphatidylethanolamine N-Methyltransferase (EC 2.1.1.17), encoded by ENSCCRG00000031443. PMID 9989271.
- H2O + PC-LD pool -> choline + H+ + phosphatidate-LD-PC pool in the mitochondria. Choline Phosphatase (EC 3.1.4.4), encoded by ENSCCRG00000036949. PMID 11481335, 8530346.
- SAM + Phosphatidyl-N-Methylethanolamine -> 2 H+ + SAH + Phosphatidyl-N-Dimethylethanolamine in the mitochondria. Phosphatidylethanolamine N-Methyltransferase (EC 2.1.1.17), encoded by ENSCCRG00000031443. PMID 12431977.
- SAM + Phosphatidyl-N-Dimethylethanolamine -> SAH + PC-LD pool in the mitochondria. Phosphatidylethanolamine N-Methyltransferase (EC 2.1.1.17), encoded by ENSCCRG00000031443. PMID 12431977.
- SAM + Phosphatidyl-N-Methylethanolamine -> 2 H+ + SAH + Phosphatidyl-N-Dimethylethanolamine in the endoplasmic reticulum. Phosphatidylethanolamine N-Methyltransferase (EC 2.1.1.17), encoded by ENSCCRG00000031443. PMID 12431977.
- SAM + Phosphatidyl-N-Dimethylethanolamine -> PC-LD pool + SAH in the endoplasmic reticulum. Phosphatidylethanolamine N-Methyltransferase (EC 2.1.1.17), encoded by ENSCCRG00000031443. PMID 12431977.
- H2O + PS-LD pool -> H+ + serine + phosphatidate-LD-PS pool in the Golgi apparatus. Phospholipase D (EC 3.1.4.4), encoded by ENSCCRG00000036949. PMID 11182251.
- H2O + PS-LD pool -> H+ + serine + phosphatidate-LD-PS pool in the endoplasmic reticulum. Phospholipase D (EC 3.1.4.4), encoded by ENSCCRG00000036949. PMID 11182251.
- Very Low Density Lipoprotein [cytosol] -> Very Low Density Lipoprotein [extracellular]. Secretion of VLDL, no gene assigned.
- Chylomicron Lipoprotein [cytosol] -> Chylomicron Lipoprotein [extracellular]. Secretion of Chylomicron, no gene assigned.

Genes: ENSCCRG00000032240, ENSCCRG00000035244, LOC109108222, ENSCCRG00000048855, ENSCCRG00000019641, ENSCCRG00000033328, cept1a, ENSCCRG00000039523, gpd1a, ENSCCRG00000020211, ENSCCRG00000026107, ENSCCRG00000030522, ENSCCRG00000052278, ENSCCRG00000021053, ENSCCRG00000035828, adprm, ENSCCRG00000001331, ENSCCRG00000002640, ENSCCRG00000009242, ENSCCRG00000029084, ENSCCRG00000032047, ENSCCRG00000036694, ENSCCRG00000047238, ENSCCRG00000049286, ENSCCRG00000002309, ENSCCRG00000004529, ENSCCRG00000007476, ENSCCRG00000008078, ENSCCRG00000012438, ENSCCRG00000012556, ENSCCRG00000013972, ENSCCRG00000014492, ENSCCRG00000015761, ENSCCRG00000029652, ENSCCRG00000031989, ENSCCRG00000032991, ENSCCRG00000032995, ENSCCRG00000034628, ENSCCRG00000038564, ENSCCRG00000041855, ENSCCRG00000045386, ENSCCRG00000049208, ENSCCRG00000049813, ENSCCRG00000049975, ENSCCRG00000050157, ENSCCRG00000051137, abhd5a, ENSCCRG00000000880, LOC109104043, ENSCCRG00000045542, ENSCCRG00000048213, ENSCCRG00000015942, plppr3a, ENSCCRG00000001576, ENSCCRG00000002173, ENSCCRG00000007049, ENSCCRG00000008303, ENSCCRG00000009582, ENSCCRG00000010311, ENSCCRG00000011015, ENSCCRG00000012335, ENSCCRG00000012411, ENSCCRG00000012939, ENSCCRG00000013375, ENSCCRG00000014268, ENSCCRG00000015421, ENSCCRG00000019726, ENSCCRG00000019783, ENSCCRG00000022356, ENSCCRG00000026067, ENSCCRG00000029960, ENSCCRG00000031997, ENSCCRG00000040122, ENSCCRG00000042453, ENSCCRG00000042725, ENSCCRG00000045064, ENSCCRG00000045825, ENSCCRG00000046123, ENSCCRG00000047421, ENSCCRG00000047804, ENSCCRG00000049504, ENSCCRG00000029969, ENSCCRG00000030239, ENSCCRG00000012137, ENSCCRG00000035074, ENSCCRG00000049939, ENSCCRG00000004032, ENSCCRG00000031447, LOC109050607, ENSCCRG00000022354, ENSCCRG00000037794, ENSCCRG00000039158, ENSCCRG00000021461, ENSCCRG00000028053, ENSCCRG00000028419, ENSCCRG00000036949, ENSCCRG00000045745, ENSCCRG00000051792, ENSCCRG00000001139, ENSCCRG00000003091, ENSCCRG00000003195, ENSCCRG00000003309, ENSCCRG00000004962, ENSCCRG00000008621, LOC109074435, ENSCCRG00000011696, ENSCCRG00000011712, ENSCCRG00000012215, ENSCCRG00000018235, ENSCCRG00000018809, ENSCCRG00000019723, ENSCCRG00000024484, ENSCCRG00000028272, ENSCCRG00000029773, ENSCCRG00000030908, ENSCCRG00000031612, ENSCCRG00000031674, ENSCCRG00000032323, ENSCCRG00000038189, ENSCCRG00000042045, ENSCCRG00000045688, ENSCCRG00000045689, ENSCCRG00000046992, ENSCCRG00000047453, ENSCCRG00000047580, ENSCCRG00000047594, ENSCCRG00000047610, ENSCCRG00000048145, ENSCCRG00000048327, ENSCCRG00000051286, ENSCCRG00000014820, ENSCCRG00000017518, ENSCCRG00000026733, ENSCCRG00000026780, ENSCCRG00000027477, ENSCCRG00000037728, ENSCCRG00000043604, ENSCCRG00000043943, ENSCCRG00000046011, ENSCCRG00000048303, LOC109084941, ENSCCRG00000049135, ENSCCRG00000001432, ENSCCRG00000001453, ENSCCRG00000003333, ENSCCRG00000004931, ENSCCRG00000006520, ENSCCRG00000006751, ENSCCRG00000007665, ENSCCRG00000010118, ENSCCRG00000011455, ENSCCRG00000011464, ENSCCRG00000018812, ENSCCRG00000020405, ENSCCRG00000020482, ENSCCRG00000020795, ENSCCRG00000021401, ENSCCRG00000022089, ENSCCRG00000028564, ENSCCRG00000036011, pnpla7b, ENSCCRG00000039537, ENSCCRG00000039927, ENSCCRG00000040187, ENSCCRG00000040957, ENSCCRG00000046626, ENSCCRG00000047113, ENSCCRG00000047540, ENSCCRG00000048072, ENSCCRG00000049326, ENSCCRG00000049374, ENSCCRG00000051635, ENSCCRG00000052515, lcat, ENSCCRG00000004875, ENSCCRG00000048676, ENSCCRG00000008909, ENSCCRG00000016930, ENSCCRG00000017251, ENSCCRG00000027522, ENSCCRG00000000847, ENSCCRG00000003957, ENSCCRG00000007328, ENSCCRG00000024722, ENSCCRG00000034362, ENSCCRG00000038445, ENSCCRG00000040074, ENSCCRG00000048754, ENSCCRG00000050680, chata, ENSCCRG00000038418, ENSCCRG00000047012, ENSCCRG00000050678, ENSCCRG00000000459, ENSCCRG00000032584, ENSCCRG00000032588, ENSCCRG00000045100, ENSCCRG00000046694, ENSCCRG00000051919, ENSCCRG00000027592, ENSCCRG00000035227, ENSCCRG00000002429, ENSCCRG00000040996, ENSCCRG00000041714, LOC109079487, ENSCCRG00000031443, ENSCCRG00000040847, ENSCCRG00000051725, ENSCCRG00000052656, ENSCCRG00000015291, ENSCCRG00000025723, ENSCCRG00000006226, ENSCCRG00000012474, ENSCCRG00000016261, ENSCCRG00000026945, ENSCCRG00000032379, ENSCCRG00000040027, ENSCCRG00000042770, ENSCCRG00000049154, ENSCCRG00000015127, LOC109112724, tkfc, ENSCCRG00000014737, ENSCCRG00000021989, ENSCCRG00000002421, ENSCCRG00000028702, ENSCCRG00000008512, ENSCCRG00000018816, ENSCCRG00000021059, ENSCCRG00000029345, ENSCCRG00000045328